One subsystem of EMBL GEMs Mycobacterium triviale DSM 44153, a genome-scale metabolic model of Mycobacterium triviale DSM 44153: 3 reactions and 8 genes.
The model file names no subsystems; reactions are grouped by the subsystem or pathway that their identifiers have in BiGG, VMH, KEGG or MetaCyc, so a group may be only a fragment of its pathway.

- Crotonoyl-CoA + H+ + Nicotinamide adenine dinucleotide - reduced -> Butanoyl-CoA + Nicotinamide adenine dinucleotide in the cytosol. Acyl-CoA dehydrogenase (butanoyl-CoA) (EC 1.3.99.2), encoded by WP_085108097.1 or WP_085108821.1 or WP_085109825.1 or WP_085110499.1 or WP_085111082.1.
- H+ + Trans-Hex-2-enoyl-CoA + Nicotinamide adenine dinucleotide - reduced -> Hexanoyl-CoA (n-C6:0CoA) + Nicotinamide adenine dinucleotide in the cytosol. Acyl-CoA dehydrogenase (hexanoyl-CoA) (EC 1.3.1.44), encoded by WP_085109825.1 or WP_085110499.1 or WP_085111082.1.
- ATP + Coenzyme A + Tetradecanoate (n-C14:0) -> AMP + Diphosphate + Tetradecanoyl-CoA (n-C14:0CoA) in the cytosol. Fatty acid  CoA ligase  tetradecanoate, encoded by WP_085109395.1 or WP_085110505.1 or WP_085110512.1.

Subsystem: Fatty Acid Degradation